Organism: Mus musculus
Source: Rat Genome Database disease ontology annotations
Evidence codes: ISO sequence orthology

Genes annotated directly (1):
- Arid1a (AT-rich interaction domain 1A): treatment, ISO PMID:21900401

Disease: ovarian clear cell carcinoma
An ovarian carcinoma that has material basis in cells with clear cytoplasm and glycogen secreting hob nail cells.
Identifier: DOID:0050934
Parent terms: is a ovarian carcinoma
